A KEGG organism pathway
Organism: Staphylococcus ureilyticus (Prokaryotes > Bacteria > Bacilli > Staphylococcus)
Projected from a reference pathway through KEGG orthologs, so not all of it need apply to this organism.

[Reaction sequence 1]
1) alpha-D-Glucose => alpha-D-Glucose 6-phosphate. ATP + alpha-D-Glucose <=> ADP + alpha-D-Glucose 6-phosphate (R01786, EC 2.7.1.2). Catalysed by glucokinase: MUA21_06465.
2) alpha-D-Glucose 6-phosphate <=> D-Fructose 6-phosphate (R13199, EC 5.3.1.9). Catalysed by glucose-6-phosphate isomerase: MUA21_03385.
3) D-Fructose 6-phosphate => D-Fructose 1,6-bisphosphate. ATP + D-Fructose 6-phosphate <=> ADP + D-Fructose 1,6-bisphosphate (R00756, EC 2.7.1.11). Catalysed by 6-phosphofructokinase 1: pfkA (MUA21_07180).
4) D-Fructose 1,6-bisphosphate <=> Glycerone phosphate + D-Glyceraldehyde 3-phosphate (R01068, EC 4.1.2.13). Catalysed by fructose-bisphosphate aldolase, class I: MUA21_11650; fructose-bisphosphate aldolase, class II: MUA21_08880.
5) Glycerone phosphate <=> D-Glyceraldehyde 3-phosphate. D-Glyceraldehyde 3-phosphate <=> Glycerone phosphate (R01015, EC 5.3.1.1). Catalysed by triosephosphate isomerase (TIM): tpiA (MUA21_02580).
6) D-Glyceraldehyde 3-phosphate <=> 3-Phospho-D-glyceroyl phosphate. D-Glyceraldehyde 3-phosphate + Orthophosphate + NAD+ <=> 3-Phospho-D-glyceroyl phosphate + NADH + H+ (R01061, EC 1.2.1.12, 1.2.1.59). Catalysed by glyceraldehyde 3-phosphate dehydrogenase (phosphorylating): gap (MUA21_02570); glyceraldehyde-3-phosphate dehydrogenase (NAD(P)+) (phosphorylating): gap (MUA21_07130). Alternatively: D-Glyceraldehyde 3-phosphate + Orthophosphate + NADP+ <=> 3-Phospho-D-glyceroyl phosphate + NADPH + H+ (R01063, EC 1.2.1.59). Catalysed by glyceraldehyde-3-phosphate dehydrogenase (NAD(P)+) (phosphorylating): gap.
7) 3-Phospho-D-glyceroyl phosphate <=> 3-Phospho-D-glycerate. ATP + 3-Phospho-D-glycerate <=> ADP + 3-Phospho-D-glyceroyl phosphate (R01512, EC 2.7.2.3). Catalysed by phosphoglycerate kinase: MUA21_02575.
8) 3-Phospho-D-glycerate <=> 2-Phospho-D-glycerate. 2-Phospho-D-glycerate <=> 3-Phospho-D-glycerate (R01518, EC 5.4.2.11, 5.4.2.12). Catalysed by 2,3-bisphosphoglycerate-dependent phosphoglycerate mutase: MUA21_10325, MUA21_12460; 2,3-bisphosphoglycerate-independent phosphoglycerate mutase: gpmI (MUA21_02585).
9) 2-Phospho-D-glycerate <=> Phosphoenolpyruvate. 2-Phospho-D-glycerate <=> Phosphoenolpyruvate + H2O (R00658, EC 4.2.1.11). Catalysed by enolase 1/2/3: eno (MUA21_02590).
10) Phosphoenolpyruvate => Pyruvate. ATP + Pyruvate <=> ADP + Phosphoenolpyruvate (R00200, EC 2.7.1.40). Catalysed by pyruvate kinase: pyk (MUA21_07175).

[Reaction sequence 2]
1) Oxaloacetate => Phosphoenolpyruvate. ATP + Oxaloacetate <=> ADP + Phosphoenolpyruvate + CO2 (R00341, EC 4.1.1.49). Catalysed by phosphoenolpyruvate carboxykinase (ATP): pckA (MUA21_07645).
2) Phosphoenolpyruvate <=> 2-Phospho-D-glycerate. Reaction R00658 (eno), as in step 9 of reaction sequence 1.
3) 2-Phospho-D-glycerate <=> 3-Phospho-D-glycerate. Reaction R01518 (MUA21_10325, MUA21_12460, gpmI), as in step 8 of reaction sequence 1.
4) 3-Phospho-D-glycerate <=> 3-Phospho-D-glyceroyl phosphate. Reaction R01512 (MUA21_02575), as in step 7 of reaction sequence 1.
5) 3-Phospho-D-glyceroyl phosphate <=> D-Glyceraldehyde 3-phosphate. Reaction R01061 (gap), as in step 6 of reaction sequence 1. Alternatively: Reaction R01063 (gap), as in step 6 of reaction sequence 1.
6) D-Glyceraldehyde 3-phosphate <=> Glycerone phosphate. Reaction R01015 (tpiA), as in step 5 of reaction sequence 1.
7) Glycerone phosphate + D-Glyceraldehyde 3-phosphate <=> D-Fructose 1,6-bisphosphate. Reaction R01068 (MUA21_11650, MUA21_08880), as in step 4 of reaction sequence 1.
8) D-Fructose 1,6-bisphosphate => D-Fructose 6-phosphate. D-Fructose 1,6-bisphosphate + H2O <=> D-Fructose 6-phosphate + Orthophosphate (R00762, EC 3.1.3.11). Catalysed by fructose-1,6-bisphosphatase III: MUA21_10740.

[Reaction sequence 3]
1) Pyruvate + Thiamin diphosphate => 2-(alpha-Hydroxyethyl)thiamine diphosphate. Pyruvate + Thiamin diphosphate <=> 2-(alpha-Hydroxyethyl)thiamine diphosphate + CO2 (R00014, EC 1.2.4.1). Catalysed by pyruvate dehydrogenase E1 component subunit alpha: pdhA (MUA21_03970); pyruvate dehydrogenase E1 component subunit beta: MUA21_03975.
2) 2-(alpha-Hydroxyethyl)thiamine diphosphate + Enzyme N6-(lipoyl)lysine <=> [Dihydrolipoyllysine-residue acetyltransferase] S-acetyldihydrolipoyllysine + Thiamin diphosphate (R03270, EC 1.2.4.1). Catalysed by pyruvate dehydrogenase E1 component subunit alpha: pdhA; pyruvate dehydrogenase E1 component subunit beta: MUA21_03975.
3) [Dihydrolipoyllysine-residue acetyltransferase] S-acetyldihydrolipoyllysine <=> Acetyl-CoA + Enzyme N6-(dihydrolipoyl)lysine. Acetyl-CoA + Enzyme N6-(dihydrolipoyl)lysine <=> CoA + [Dihydrolipoyllysine-residue acetyltransferase] S-acetyldihydrolipoyllysine (R02569, EC 2.3.1.12). Catalysed by pyruvate dehydrogenase E2 component (dihydrolipoyllysine-residue acetyltransferase): MUA21_03980.
- Alternative to steps 1-3: Pyruvate => Acetyl-CoA. Pyruvate + CoA + NAD+ <=> Acetyl-CoA + CO2 + NADH + H+ (R00209, EC 1.2.1.104). Catalysed by pyruvate dehydrogenase E1 component subunit alpha: pdhA; pyruvate dehydrogenase E1 component subunit beta: MUA21_03975; dihydrolipoyl dehydrogenase: lpdA (MUA21_03985), lpdA (MUA21_06320); pyruvate dehydrogenase E2 component (dihydrolipoyllysine-residue acetyltransferase): MUA21_03980. Alternatively: 2 Reduced ferredoxin + Acetyl-CoA + CO2 + 2 H+ <=> 2 Oxidized ferredoxin + Pyruvate + CoA (R01196, EC 1.2.7.11). Catalysed by 2-oxoglutarate/2-oxoacid ferredoxin oxidoreductase subunit alpha: MUA21_04870; 2-oxoglutarate/2-oxoacid ferredoxin oxidoreductase subunit beta: MUA21_04875.
4) Enzyme N6-(dihydrolipoyl)lysine <=> Enzyme N6-(lipoyl)lysine. Enzyme N6-(dihydrolipoyl)lysine + NAD+ <=> Enzyme N6-(lipoyl)lysine + NADH + H+ (R07618, EC 1.8.1.4). Catalysed by dihydrolipoyl dehydrogenase: lpdA.

[Further reactions]
- alpha-D-Glucose <=> beta-D-Glucose (R01602, EC 5.1.3.3). Catalysed by aldose 1-epimerase: MUA21_09895.
- beta-D-Glucose => beta-D-Glucose 6-phosphate. ATP + beta-D-Glucose <=> ADP + beta-D-Glucose 6-phosphate (R01600, EC 2.7.1.2). Catalysed by glucokinase: MUA21_06465.
- alpha-D-Glucose 6-phosphate <=> beta-D-Glucose 6-phosphate (R02739, EC 5.3.1.9). Catalysed by glucose-6-phosphate isomerase: MUA21_03385.
- alpha-D-Glucose 6-phosphate <=> beta-D-Fructose 6-phosphate (R02740, EC 5.3.1.9). Catalysed by glucose-6-phosphate isomerase: MUA21_03385.
- Pyruvate <=> Phosphoenolpyruvate. ATP + Pyruvate + Orthophosphate <=> AMP + Phosphoenolpyruvate + Diphosphate (R00206, EC 2.7.9.1). Catalysed by pyruvate, orthophosphate dikinase: ppdK (MUA21_11720).
- Acetate => Acetyl-CoA. ATP + Acetate + CoA <=> AMP + Diphosphate + Acetyl-CoA (R00235, EC 6.2.1.1). Catalysed by acetyl-CoA synthetase: acsA (MUA21_07380), MUA21_12845.
- Acetaldehyde <=> Acetate. Acetaldehyde + NAD+ + H2O <=> Acetate + NADH + H+ (R00710, EC 1.2.1.3). Catalysed by aldehyde dehydrogenase (NAD+): MUA21_08865, MUA21_11800.
- (S)-Lactate <=> Pyruvate. (S)-Lactate + NAD+ <=> Pyruvate + NADH + H+ (R00703, EC 1.1.1.27). Catalysed by L-lactate dehydrogenase: MUA21_07540, MUA21_11390.
- D-Glucose 1-phosphate <=> alpha-D-Glucose 6-phosphate (R00959, EC 5.4.2.2). Catalysed by phosphoglucomutase: MUA21_03780.
- D-Glucose => alpha-D-Glucose 6-phosphate. Protein N(pi)-phospho-L-histidine + D-Glucose <=> Protein histidine + alpha-D-Glucose 6-phosphate (R02738, EC 2.7.1.199). Catalysed by sugar PTS system EIIA component: MUA21_05910; maltose/glucose PTS system EIICB component: MUA21_11495; glucose PTS system EIICBA or EIICB component: ptsG (MUA21_00565).
- Salicin => Salicin 6-phosphate. Protein N(pi)-phospho-L-histidine + Salicin <=> Protein histidine + Salicin 6-phosphate (R04394, EC 2.7.1.-). Catalysed by sugar PTS system EIIA component: MUA21_05910.
- Arbutin => Arbutin 6-phosphate. Protein N(pi)-phospho-L-histidine + Arbutin <=> Protein histidine + Arbutin 6-phosphate (R05132, EC 2.7.1.-). Catalysed by sugar PTS system EIIA component: MUA21_05910.

This pathway is Glycolysis / Gluconeogenesis - Staphylococcus ureilyticus.
KEGG pathway sury00010
Class: Metabolism > Carbohydrate metabolism

[Modules complete in this genome]
- Glycolysis, core module involving three-carbon compounds (M00002)
- Gluconeogenesis, oxaloacetate => fructose-6P (M00003)
- Glycolysis (Embden-Meyerhof pathway), glucose => pyruvate (M00001)
- Pyruvate oxidation, pyruvate => acetyl-CoA (M00307)
